A KEGG organism pathway
Organism: Leuconostoc pseudomesenteroides (Prokaryotes > Bacteria > Bacilli > Leuconostoc)
Derived from the reference map by orthology, which does not show that the pathway is active here.

## Reactions
* Nicotinate D-ribonucleotide <=> Deamino-NAD+. ATP + Nicotinate D-ribonucleotide <=> Diphosphate + Deamino-NAD+ (R03005, EC 2.7.7.1, 2.7.7.18). Catalysed by nicotinate-nucleotide adenylyltransferase: FGL85_10885; HTH-type transcriptional regulator, transcriptional repressor of NAD biosynthesis genes: FGL85_10025.
* Deamino-NAD+ => NAD+. ATP + Deamino-NAD+ + Ammonia <=> AMP + Diphosphate + NAD+ (R00189, EC 6.3.1.5). Catalysed by NAD+ synthase: nadE (FGL85_10220).
* Succinate semialdehyde => Succinate. Succinate semialdehyde + NAD+ + H2O <=> Succinate + NADH + H+ (R00713, EC 1.2.1.16). Catalysed by succinate-semialdehyde dehydrogenase / glutarate-semialdehyde dehydrogenase: FGL85_08295.
* Succinate semialdehyde => Succinate. Succinate semialdehyde + NADP+ + H2O <=> Succinate + NADPH + H+ (R00714, EC 1.2.1.16, 1.2.1.79). Catalysed by succinate-semialdehyde dehydrogenase / glutarate-semialdehyde dehydrogenase: FGL85_08295.
* Nicotinate D-ribonucleotide <=> Nicotinate. Nicotinate D-ribonucleotide + Diphosphate + ADP + Orthophosphate <=> Nicotinate + 5-Phospho-alpha-D-ribose 1-diphosphate + ATP + H2O + H+ (R01724, EC 6.3.4.21). Catalysed by nicotinate phosphoribosyltransferase: FGL85_10215.
* Nicotinate D-ribonucleoside <=> Nicotinate. Nicotinate D-ribonucleoside + Orthophosphate <=> Nicotinate + alpha-D-Ribose 1-phosphate + H+ (R02295, EC 2.4.2.1). Catalysed by purine-nucleoside phosphorylase: deoD (FGL85_00240).
* Nicotinamide D-ribonucleotide <=> NAD+. ATP + Nicotinamide D-ribonucleotide <=> Diphosphate + NAD+ (R00137, EC 2.7.7.1, 2.7.7.18). Catalysed by nicotinate-nucleotide adenylyltransferase: FGL85_10885; HTH-type transcriptional regulator, transcriptional repressor of NAD biosynthesis genes: FGL85_10025.
* NAD+ => NADP+. ATP + NAD+ <=> ADP + NADP+ (R00104, EC 2.7.1.23). Catalysed by NAD+ kinase: FGL85_05995.
* NAD+ => Nicotinamide. NAD+ + Histone N6-acetyl-L-lysine + H2O <=> Nicotinamide + Histone-L-lysine + O-Acetyl-ADP-ribose + H+ (R10633, EC 2.3.1.286). Catalysed by NAD-dependent protein deacetylase/lipoamidase: FGL85_00375.
* NAD+ => Nicotinamide. NAD+ + Protein N6-acetyl-L-lysine + H2O <=> Nicotinamide + Protein lysine + O-Acetyl-ADP-ribose + H+ (R10634, EC 2.3.1.286). Catalysed by NAD-dependent protein deacetylase/lipoamidase: FGL85_00375.
* Nicotinamide D-ribonucleotide <=> Nicotinamide. Nicotinamide D-ribonucleotide + Diphosphate <=> Nicotinamide + 5-Phospho-alpha-D-ribose 1-diphosphate (R01271, EC 2.4.2.12). Catalysed by nicotinamide phosphoribosyltransferase: FGL85_05880.
* Nicotinamide-beta-riboside <=> Nicotinamide. Nicotinamide-beta-riboside + Orthophosphate <=> Nicotinamide + alpha-D-Ribose 1-phosphate (R02294, EC 2.4.2.1). Catalysed by purine-nucleoside phosphorylase: deoD.
* Nicotinamide-beta-riboside => Nicotinamide D-ribonucleotide. ATP + Nicotinamide-beta-riboside <=> ADP + Nicotinamide D-ribonucleotide (R02324, EC 2.7.1.22). Catalysed by HTH-type transcriptional regulator, transcriptional repressor of NAD biosynthesis genes: FGL85_10025.

This pathway is Nicotinate and nicotinamide metabolism - Leuconostoc pseudomesenteroides.
KEGG pathway lpse00760
Class: Metabolism > Metabolism of cofactors and vitamins
